Organism: Oropetium thomaeum
Source: MapMan bin assignment (PLAZA 5.0)

Genes assigned to this bin (1):
- Ot_Chr5_g03530

MapMan bin: Chromatin organisation > post-translational histone modification > histone acetylation > NuA4 histone acetyltransferase complex > TINTIN module > component EAF7
Identifier: 12.3.1.1.3.1
Parent bin: Chromatin organisation > post-translational histone modification > histone acetylation > NuA4 histone acetyltransferase complex > TINTIN module
